RNA biosynthesis > transcriptional regulation > transcription factor (ELF3)
Physcomitrium patens, MapMan bin assignment (PLAZA 5.0)

Identifier: 15.5.27
Parent bin: RNA biosynthesis > transcriptional regulation

Genes assigned to this bin (4):
- LOC112288377 (uncharacterized LOC112288377)
- LOC112285790 (uncharacterized LOC112285790)
- LOC112284611 (uncharacterized LOC112284611)
- LOC112284612 (uncharacterized LOC112284612)
